# Kalax.0192s0053 targets

Organism: Kalanchoe marnieriana
Source: PlantRegMap
Method: promoter scan with the factor's binding motif, no further support

Genes with the motif in their promoter (768):
Kalax.0001s0019, Kalax.0001s0071, Kalax.0001s0118, Kalax.0001s0208, Kalax.0002s0004, Kalax.0002s0173, Kalax.0003s0080, Kalax.0003s0173, Kalax.0003s0230, Kalax.0003s0231, Kalax.0003s0262, Kalax.0003s0286, Kalax.0003s0298, Kalax.0004s0105, Kalax.0004s0111, Kalax.0004s0127, Kalax.0004s0173, Kalax.0004s0284, Kalax.0006s0021, Kalax.0006s0215, Kalax.0007s0052, Kalax.0007s0099, Kalax.0007s0114, Kalax.0007s0115, Kalax.0007s0136,
Kalax.0007s0213, Kalax.0008s0068, Kalax.0009s0012, Kalax.0009s0029, Kalax.0009s0033, Kalax.0009s0114, Kalax.0009s0129, Kalax.0009s0132, Kalax.0009s0160, Kalax.0010s0082, Kalax.0010s0100, Kalax.0010s0183, Kalax.0010s0190, Kalax.0011s0025, Kalax.0011s0057, Kalax.0011s0095, Kalax.0011s0197, Kalax.0011s0198, Kalax.0011s0202, Kalax.0012s0024, Kalax.0012s0042, Kalax.0012s0056, Kalax.0012s0102, Kalax.0012s0118, Kalax.0012s0198,
Kalax.0013s0124, Kalax.0013s0247, Kalax.0014s0087, Kalax.0014s0195, Kalax.0015s0043, Kalax.0015s0098, Kalax.0015s0179, Kalax.0016s0015, Kalax.0016s0083, Kalax.0016s0122, Kalax.0016s0191, Kalax.0016s0195, Kalax.0016s0221, Kalax.0017s0079, Kalax.0017s0118, Kalax.0018s0087, Kalax.0018s0158, Kalax.0018s0173, Kalax.0020s0068, Kalax.0020s0079, Kalax.0020s0085, Kalax.0020s0103, Kalax.0020s0183, Kalax.0020s0209, Kalax.0022s0123,
Kalax.0023s0101, Kalax.0024s0139, Kalax.0024s0183, Kalax.0025s0016, Kalax.0026s0109, Kalax.0026s0193, Kalax.0027s0069, Kalax.0027s0111, Kalax.0028s0078, Kalax.0028s0114, Kalax.0028s0119, Kalax.0028s0181, Kalax.0029s0078, Kalax.0029s0120, Kalax.0030s0024, Kalax.0030s0112, Kalax.0031s0032, Kalax.0031s0066, Kalax.0031s0081, Kalax.0031s0119, Kalax.0032s0028, Kalax.0032s0055, Kalax.0032s0073, Kalax.0032s0147, Kalax.0033s0071,
Kalax.0033s0112, Kalax.0035s0083, Kalax.0035s0107, Kalax.0036s0001, Kalax.0036s0055, Kalax.0036s0148, Kalax.0036s0153, Kalax.0037s0045, Kalax.0037s0075, Kalax.0038s0063, Kalax.0038s0136, Kalax.0038s0137, Kalax.0038s0165, Kalax.0039s0116, Kalax.0039s0133, Kalax.0039s0183, Kalax.0040s0006, Kalax.0041s0078, Kalax.0042s0082, Kalax.0043s0013, Kalax.0043s0080, Kalax.0044s0057, Kalax.0044s0058, Kalax.0044s0124, Kalax.0045s0044,
Kalax.0045s0077, Kalax.0045s0113, Kalax.0045s0126, Kalax.0046s0033, Kalax.0046s0088, Kalax.0046s0089, Kalax.0046s0102, Kalax.0047s0045, Kalax.0047s0096, Kalax.0047s0101, Kalax.0048s0073, Kalax.0048s0074, Kalax.0048s0085, Kalax.0049s0152, Kalax.0050s0104, Kalax.0050s0105, Kalax.0051s0085, Kalax.0055s0013, Kalax.0055s0024, Kalax.0055s0065, Kalax.0055s0085, Kalax.0055s0095, Kalax.0055s0137, Kalax.0055s0138, Kalax.0056s0018,
Kalax.0056s0093, Kalax.0056s0116, Kalax.0056s0150, Kalax.0059s0001, Kalax.0059s0018, Kalax.0060s0096, Kalax.0060s0104, Kalax.0061s0080, Kalax.0061s0092, Kalax.0061s0093, Kalax.0062s0001, Kalax.0062s0017, Kalax.0062s0031, Kalax.0062s0105, Kalax.0063s0055, Kalax.0063s0078, Kalax.0063s0081, Kalax.0063s0102, Kalax.0063s0118, Kalax.0064s0020, Kalax.0064s0082, Kalax.0066s0003, Kalax.0066s0015, Kalax.0066s0064, Kalax.0067s0038,
Kalax.0068s0015, Kalax.0068s0081, Kalax.0069s0063, Kalax.0070s0045, Kalax.0073s0033, Kalax.0073s0043, Kalax.0073s0053, Kalax.0074s0046, Kalax.0074s0047, Kalax.0074s0060, Kalax.0075s0038, Kalax.0075s0073, Kalax.0076s0008, Kalax.0076s0018, Kalax.0076s0074, Kalax.0077s0037, Kalax.0077s0066, Kalax.0080s0032, Kalax.0080s0040, Kalax.0080s0071, Kalax.0082s0071, Kalax.0083s0035, Kalax.0084s0011, Kalax.0084s0037, Kalax.0084s0054,
Kalax.0085s0035, Kalax.0085s0072, Kalax.0086s0098, Kalax.0087s0035, Kalax.0087s0056, Kalax.0087s0057, Kalax.0087s0070, Kalax.0088s0005, Kalax.0088s0074, Kalax.0088s0084, Kalax.0090s0056, Kalax.0092s0069, Kalax.0092s0105, Kalax.0095s0076, Kalax.0095s0082, Kalax.0096s0069, Kalax.0096s0075, Kalax.0096s0087, Kalax.0097s0050, Kalax.0099s0007, Kalax.0099s0086, Kalax.0100s0018, Kalax.0100s0024, Kalax.0100s0069, Kalax.0101s0014,
Kalax.0102s0017, Kalax.0102s0051, Kalax.0102s0098, Kalax.0102s0102, Kalax.0103s0021, Kalax.0104s0017, Kalax.0104s0086, Kalax.0105s0059, Kalax.0106s0070, Kalax.0107s0032, Kalax.0107s0080, Kalax.0108s0022, Kalax.0108s0051, Kalax.0109s0110, Kalax.0110s0089, Kalax.0113s0056, Kalax.0114s0023, Kalax.0114s0085, Kalax.0114s0106, Kalax.0117s0044, Kalax.0117s0067, Kalax.0118s0002, Kalax.0118s0005, Kalax.0120s0022, Kalax.0120s0070,
Kalax.0122s0066, Kalax.0123s0026, Kalax.0123s0027, Kalax.0124s0018, Kalax.0124s0048, Kalax.0126s0080, Kalax.0130s0065, Kalax.0130s0080, Kalax.0130s0092, Kalax.0131s0048, Kalax.0132s0012, Kalax.0132s0039, Kalax.0133s0015, Kalax.0133s0049, Kalax.0135s0088, Kalax.0136s0001, Kalax.0136s0056, Kalax.0136s0081, Kalax.0136s0085, Kalax.0138s0055, Kalax.0139s0038, Kalax.0140s0054, Kalax.0141s0064, Kalax.0143s0056, Kalax.0143s0064,
Kalax.0145s0033, Kalax.0146s0050, Kalax.0146s0067, Kalax.0146s0079, Kalax.0147s0022, Kalax.0147s0073, Kalax.0148s0009, Kalax.0149s0001, Kalax.0149s0014, Kalax.0149s0017, Kalax.0150s0055, Kalax.0150s0072, Kalax.0151s0035, Kalax.0152s0061, Kalax.0153s0029, Kalax.0153s0049, Kalax.0154s0043, Kalax.0156s0021, Kalax.0157s0025, Kalax.0159s0067, Kalax.0159s0076, Kalax.0160s0011, Kalax.0160s0045, Kalax.0162s0030, Kalax.0164s0002,
Kalax.0164s0009, Kalax.0165s0033, Kalax.0165s0034, Kalax.0165s0044, Kalax.0165s0046, Kalax.0166s0001, Kalax.0168s0040, Kalax.0169s0011, Kalax.0171s0036, Kalax.0171s0047, Kalax.0172s0042, Kalax.0172s0053, Kalax.0175s0026, Kalax.0176s0026, Kalax.0177s0069, Kalax.0177s0085, Kalax.0178s0052, Kalax.0179s0029, Kalax.0179s0037, Kalax.0181s0061, Kalax.0183s0061, Kalax.0188s0055, Kalax.0189s0052, Kalax.0191s0007, Kalax.0191s0017,
Kalax.0191s0027, Kalax.0191s0037, Kalax.0192s0051, Kalax.0194s0009, Kalax.0194s0027, Kalax.0194s0030, Kalax.0194s0043, Kalax.0197s0030, Kalax.0199s0017, Kalax.0199s0022, Kalax.0199s0060, Kalax.0200s0025, Kalax.0202s0055, Kalax.0202s0057, Kalax.0203s0051, Kalax.0204s0035, Kalax.0205s0047, Kalax.0207s0018, Kalax.0208s0016, Kalax.0209s0001, Kalax.0210s0014, Kalax.0210s0041, Kalax.0213s0021, Kalax.0214s0022, Kalax.0215s0040,
Kalax.0217s0033, Kalax.0217s0077, Kalax.0218s0003, Kalax.0218s0043, Kalax.0218s0051, Kalax.0219s0001, Kalax.0220s0041, Kalax.0221s0019, Kalax.0222s0031, Kalax.0223s0006, Kalax.0223s0017, Kalax.0223s0022, Kalax.0224s0008, Kalax.0225s0014, Kalax.0225s0062, Kalax.0226s0028, Kalax.0227s0031, Kalax.0227s0032, Kalax.0227s0045, Kalax.0228s0018, Kalax.0229s0008, Kalax.0229s0025, Kalax.0231s0002, Kalax.0232s0014, Kalax.0234s0023,
Kalax.0239s0051, Kalax.0240s0010, Kalax.0241s0020, Kalax.0241s0039, Kalax.0242s0022, Kalax.0242s0023, Kalax.0246s0022, Kalax.0249s0010, Kalax.0252s0017, Kalax.0252s0018, Kalax.0252s0025, Kalax.0252s0034, Kalax.0253s0002, Kalax.0253s0041, Kalax.0254s0007, Kalax.0254s0041, Kalax.0255s0002, Kalax.0255s0003, Kalax.0256s0021, Kalax.0258s0086, Kalax.0259s0022, Kalax.0259s0042, Kalax.0262s0042, Kalax.0263s0001, Kalax.0263s0019,
Kalax.0263s0054, Kalax.0264s0037, Kalax.0266s0036, Kalax.0269s0030, Kalax.0269s0037, Kalax.0272s0017, Kalax.0273s0016, Kalax.0276s0018, Kalax.0276s0029, Kalax.0277s0042, Kalax.0279s0005, Kalax.0280s0019, Kalax.0280s0044, Kalax.0281s0020, Kalax.0283s0037, Kalax.0285s0021, Kalax.0286s0041, Kalax.0287s0008, Kalax.0290s0012, Kalax.0290s0042, Kalax.0293s0005, Kalax.0297s0012, Kalax.0298s0011, Kalax.0298s0032, Kalax.0300s0052,
Kalax.0301s0004, Kalax.0302s0014, Kalax.0302s0029, Kalax.0302s0046, Kalax.0303s0036, Kalax.0306s0038, Kalax.0310s0055, Kalax.0313s0036, Kalax.0317s0012, Kalax.0317s0026, Kalax.0318s0012, Kalax.0318s0029, Kalax.0319s0033, Kalax.0319s0042, Kalax.0321s0043, Kalax.0324s0027, Kalax.0329s0005, Kalax.0329s0031, Kalax.0329s0054, Kalax.0331s0010, Kalax.0332s0006, Kalax.0333s0013, Kalax.0333s0031, Kalax.0333s0051, Kalax.0334s0021,
Kalax.0334s0022, Kalax.0336s0052, Kalax.0339s0025, Kalax.0341s0034, Kalax.0344s0005, Kalax.0345s0005, Kalax.0346s0001, Kalax.0346s0026, Kalax.0347s0006, Kalax.0347s0018, Kalax.0351s0053, Kalax.0352s0053, Kalax.0356s0002, Kalax.0356s0019, Kalax.0357s0026, Kalax.0360s0001, Kalax.0360s0017, Kalax.0362s0010, Kalax.0364s0030, Kalax.0364s0038, Kalax.0365s0031, Kalax.0367s0017, Kalax.0368s0008, Kalax.0369s0010, Kalax.0369s0023,
Kalax.0371s0016, Kalax.0373s0001, Kalax.0374s0029, Kalax.0376s0030, Kalax.0377s0012, Kalax.0380s0002, Kalax.0380s0035, Kalax.0383s0015, Kalax.0383s0016, Kalax.0383s0025, Kalax.0387s0049, Kalax.0389s0020, Kalax.0390s0010, Kalax.0390s0011, Kalax.0392s0007, Kalax.0395s0035, Kalax.0396s0035, Kalax.0397s0007, Kalax.0399s0030, Kalax.0400s0016, Kalax.0400s0025, Kalax.0402s0005, Kalax.0402s0027, Kalax.0402s0035, Kalax.0402s0036,
Kalax.0405s0024, Kalax.0409s0004, Kalax.0413s0026, Kalax.0415s0032, Kalax.0418s0002, Kalax.0418s0027, Kalax.0420s0007, Kalax.0420s0053, Kalax.0421s0017, Kalax.0430s0027, Kalax.0433s0029, Kalax.0442s0013, Kalax.0442s0019, Kalax.0442s0043, Kalax.0444s0011, Kalax.0445s0015, Kalax.0449s0004, Kalax.0451s0042, Kalax.0461s0015, Kalax.0464s0028, Kalax.0466s0018, Kalax.0473s0011, Kalax.0473s0018, Kalax.0476s0018, Kalax.0481s0006,
Kalax.0481s0022, Kalax.0482s0017, Kalax.0482s0024, Kalax.0485s0011, Kalax.0490s0021, Kalax.0491s0026, Kalax.0492s0003, Kalax.0492s0037, Kalax.0492s0041, Kalax.0502s0014, Kalax.0502s0016, Kalax.0503s0008, Kalax.0505s0017, Kalax.0512s0006, Kalax.0515s0031, Kalax.0516s0027, Kalax.0517s0003, Kalax.0517s0005, Kalax.0517s0014, Kalax.0521s0013, Kalax.0522s0014, Kalax.0523s0002, Kalax.0523s0003, Kalax.0524s0008, Kalax.0524s0009,
Kalax.0525s0003, Kalax.0526s0004, Kalax.0528s0002, Kalax.0529s0022, Kalax.0532s0029, Kalax.0537s0012, Kalax.0538s0011, Kalax.0540s0022, Kalax.0544s0003, Kalax.0544s0043, Kalax.0548s0012, Kalax.0549s0024, Kalax.0550s0008, Kalax.0554s0025, Kalax.0558s0001, Kalax.0558s0020, Kalax.0563s0019, Kalax.0567s0019, Kalax.0579s0010, Kalax.0579s0024, Kalax.0581s0013, Kalax.0586s0010, Kalax.0588s0002, Kalax.0590s0005, Kalax.0591s0007,
Kalax.0591s0010, Kalax.0592s0018, Kalax.0593s0024, Kalax.0598s0010, Kalax.0602s0021, Kalax.0605s0002, Kalax.0610s0010, Kalax.0612s0015, Kalax.0615s0011, Kalax.0617s0001, Kalax.0617s0003, Kalax.0619s0013, Kalax.0621s0033, Kalax.0625s0012, Kalax.0627s0002, Kalax.0627s0003, Kalax.0629s0021, Kalax.0630s0008, Kalax.0632s0006, Kalax.0633s0005, Kalax.0633s0011, Kalax.0636s0010, Kalax.0638s0010, Kalax.0644s0022, Kalax.0644s0027,
Kalax.0645s0006, Kalax.0646s0021, Kalax.0651s0013, Kalax.0652s0017, Kalax.0655s0027, Kalax.0656s0001, Kalax.0659s0008, Kalax.0661s0032, Kalax.0665s0001, Kalax.0666s0001, Kalax.0666s0020, Kalax.0668s0012, Kalax.0669s0015, Kalax.0670s0024, Kalax.0671s0015, Kalax.0675s0009, Kalax.0676s0007, Kalax.0682s0007, Kalax.0683s0018, Kalax.0684s0005, Kalax.0685s0021, Kalax.0685s0022, Kalax.0690s0013, Kalax.0693s0017, Kalax.0694s0003,
Kalax.0697s0008, Kalax.0705s0008, Kalax.0708s0014, Kalax.0711s0021, Kalax.0721s0014, Kalax.0726s0021, Kalax.0730s0008, Kalax.0733s0001, Kalax.0733s0015, Kalax.0737s0010, Kalax.0744s0012, Kalax.0745s0013, Kalax.0745s0018, Kalax.0748s0014, Kalax.0751s0007, Kalax.0755s0007, Kalax.0765s0009, Kalax.0768s0006, Kalax.0770s0004, Kalax.0772s0004, Kalax.0772s0005, Kalax.0775s0001, Kalax.0776s0002, Kalax.0776s0012, Kalax.0781s0012,
Kalax.0786s0009, Kalax.0794s0015, Kalax.0802s0001, Kalax.0802s0003, Kalax.0810s0014, Kalax.0810s0027, Kalax.0818s0010, Kalax.0819s0004, Kalax.0820s0007, Kalax.0828s0014, Kalax.0833s0019, Kalax.0836s0007, Kalax.0838s0004, Kalax.0839s0001, Kalax.0844s0005, Kalax.0845s0012, Kalax.0846s0002, Kalax.0854s0015, Kalax.0861s0012, Kalax.0865s0016, Kalax.0868s0008, Kalax.0868s0021, Kalax.0868s0022, Kalax.0874s0003, Kalax.0875s0016,
Kalax.0878s0011, Kalax.0904s0008, Kalax.0904s0012, Kalax.0905s0004, Kalax.0915s0002, Kalax.0917s0010, Kalax.0920s0007, Kalax.0923s0002, Kalax.0925s0016, Kalax.0934s0004, Kalax.0939s0002, Kalax.0942s0004, Kalax.0945s0013, Kalax.0955s0017, Kalax.0956s0009, Kalax.0971s0002, Kalax.0976s0004, Kalax.0982s0010, Kalax.0990s0010, Kalax.0993s0002, Kalax.1004s0011, Kalax.1008s0003, Kalax.1019s0011, Kalax.1031s0003, Kalax.1032s0001,
Kalax.1041s0010, Kalax.1047s0003, Kalax.1052s0001, Kalax.1057s0002, Kalax.1065s0006, Kalax.1076s0002, Kalax.1076s0005, Kalax.1077s0007, Kalax.1078s0006, Kalax.1088s0008, Kalax.1091s0009, Kalax.1099s0008, Kalax.1120s0003, Kalax.1129s0007, Kalax.1133s0008, Kalax.1142s0004, Kalax.1142s0005, Kalax.1153s0011, Kalax.1159s0003, Kalax.1162s0010, Kalax.1165s0007, Kalax.1168s0003, Kalax.1182s0004, Kalax.1184s0005, Kalax.1185s0004,
Kalax.1202s0012, Kalax.1206s0009, Kalax.1208s0006, Kalax.1210s0008, Kalax.1221s0006, Kalax.1225s0002, Kalax.1228s0001, Kalax.1234s0001, Kalax.1236s0006, Kalax.1239s0001, Kalax.1245s0001, Kalax.1249s0007, Kalax.1255s0010, Kalax.1255s0011, Kalax.1272s0007, Kalax.1287s0002, Kalax.1291s0005, Kalax.1314s0008, Kalax.1323s0006, Kalax.1326s0005, Kalax.1340s0002, Kalax.1351s0003, Kalax.1376s0003, Kalax.1393s0002, Kalax.1398s0003,
Kalax.1432s0006, Kalax.1458s0003, Kalax.1458s0004, Kalax.1472s0005, Kalax.1478s0002, Kalax.1514s0003, Kalax.1541s0001, Kalax.1581s0001, Kalax.1597s0001, Kalax.1600s0002, Kalax.1607s0003, Kalax.1616s0002, Kalax.1616s0003, Kalax.1660s0003, Kalax.1725s0001, Kalax.1764s0001, Kalax.1911s0001, Kalax.2680s0001
